# Aminoacyl-tRNA biosynthesis - Clostridium septicum
KEGG pathway csep00970
Organism: Clostridium septicum (Prokaryotes > Bacteria > Clostridia > Clostridium)
The steps and any description are KEGG's general ones. This genome's genes are matched to them by orthology.
Class: Genetic Information Processing > Translation

Reactions:
- L-Tyrosine => L-Tyrosyl-tRNA(Tyr). ATP + L-Tyrosine + tRNA(Tyr) <=> AMP + Diphosphate + L-Tyrosyl-tRNA(Tyr) (R02918, EC 6.1.1.1). Catalysed by tyrosyl-tRNA synthetase: CP523_11080.
- L-Alanine => L-Alanyl-tRNA. ATP + L-Alanine + tRNA(Ala) <=> AMP + Diphosphate + L-Alanyl-tRNA (R03038, EC 6.1.1.7). Catalysed by alanyl-tRNA synthetase: CP523_01160, CP523_12105.
- L-Arginine => L-Arginyl-tRNA(Arg). ATP + L-Arginine + tRNA(Arg) <=> AMP + Diphosphate + L-Arginyl-tRNA(Arg) (R03646, EC 6.1.1.19). Catalysed by arginyl-tRNA synthetase: CP523_01990.
- L-Asparagine => L-Asparaginyl-tRNA(Asn). ATP + L-Asparagine + tRNA(Asn) <=> AMP + Diphosphate + L-Asparaginyl-tRNA(Asn) (R03648, EC 6.1.1.22). Catalysed by asparaginyl-tRNA synthetase: CP523_08450.
- L-Cysteine => L-Cysteinyl-tRNA(Cys). ATP + L-Cysteine + tRNA(Cys) <=> AMP + Diphosphate + L-Cysteinyl-tRNA(Cys) (R03650, EC 6.1.1.16). Catalysed by cysteinyl-tRNA synthetase: CP523_08860.
- L-Glutamine => Glutaminyl-tRNA. ATP + L-Glutamine + tRNA(Gln) <=> AMP + Diphosphate + Glutaminyl-tRNA (R03652, EC 6.1.1.18). Catalysed by glutaminyl-tRNA synthetase: CP523_12800.
- Glycine => Glycyl-tRNA(Gly). ATP + Glycine + tRNA(Gly) <=> AMP + Diphosphate + Glycyl-tRNA(Gly) (R03654, EC 6.1.1.14). Catalysed by glycyl-tRNA synthetase: CP523_08675.
- L-Histidine => L-Histidyl-tRNA(His). ATP + L-Histidine + tRNA(His) <=> AMP + Diphosphate + L-Histidyl-tRNA(His) (R03655, EC 6.1.1.21). Catalysed by histidyl-tRNA synthetase: CP523_14235.
- L-Isoleucine => L-Isoleucyl-tRNA(Ile). ATP + L-Isoleucine + tRNA(Ile) <=> AMP + Diphosphate + L-Isoleucyl-tRNA(Ile) (R03656, EC 6.1.1.5). Catalysed by isoleucyl-tRNA synthetase: CP523_08185.
- L-Leucine => L-Leucyl-tRNA. ATP + L-Leucine + tRNA(Leu) <=> AMP + Diphosphate + L-Leucyl-tRNA (R03657, EC 6.1.1.4). Catalysed by leucyl-tRNA synthetase: CP523_11265.
- L-Lysine => L-Lysyl-tRNA. ATP + L-Lysine + tRNA(Lys) <=> AMP + Diphosphate + L-Lysyl-tRNA (R03658, EC 6.1.1.6). Catalysed by lysyl-tRNA synthetase, class II: lysS (CP523_08655).
- L-Methionine => L-Methionyl-tRNA. ATP + L-Methionine + tRNA(Met) <=> AMP + Diphosphate + L-Methionyl-tRNA (R03659, EC 6.1.1.10). Catalysed by methionyl-tRNA synthetase: CP523_08280, CP523_08290.
- L-Methionyl-tRNA + 10-Formyltetrahydrofolate <=> Tetrahydrofolate + N-Formylmethionyl-tRNA (R03940, EC 2.1.2.9). Catalysed by methionyl-tRNA formyltransferase: CP523_00955.
- L-Phenylalanine => L-Phenylalanyl-tRNA(Phe). ATP + L-Phenylalanine + tRNA(Phe) <=> AMP + Diphosphate + L-Phenylalanyl-tRNA(Phe) (R03660, EC 6.1.1.20). Catalysed by phenylalanyl-tRNA synthetase alpha chain: CP523_14600; phenylalanyl-tRNA synthetase beta chain: CP523_14605.
- L-Proline => L-Prolyl-tRNA(Pro). ATP + L-Proline + tRNA(Pro) <=> AMP + Diphosphate + L-Prolyl-tRNA(Pro) (R03661, EC 6.1.1.15). Catalysed by prolyl-tRNA synthetase: CP523_08855.
- L-Serine => L-Seryl-tRNA(Ser). ATP + L-Serine + tRNA(Ser) <=> AMP + Diphosphate + L-Seryl-tRNA(Ser) (R03662, EC 6.1.1.11). Catalysed by seryl-tRNA synthetase: CP523_07815.
- L-Threonine => L-Threonyl-tRNA(Thr). ATP + L-Threonine + tRNA(Thr) <=> AMP + Diphosphate + L-Threonyl-tRNA(Thr) (R03663, EC 6.1.1.3). Catalysed by threonyl-tRNA synthetase: CP523_04280, CP523_09455.
- L-Tryptophan => L-Tryptophanyl-tRNA(Trp). ATP + L-Tryptophan + tRNA(Trp) <=> AMP + Diphosphate + L-Tryptophanyl-tRNA(Trp) (R03664, EC 6.1.1.2). Catalysed by tryptophanyl-tRNA synthetase: trpS (CP523_11040).
- L-Valine => L-Valyl-tRNA(Val). ATP + L-Valine + tRNA(Val) <=> AMP + Diphosphate + L-Valyl-tRNA(Val) (R03665, EC 6.1.1.9). Catalysed by valyl-tRNA synthetase: CP523_14420.
- L-Aspartate => L-Aspartyl-tRNA(Asp). tRNA(Asp) + L-Aspartate + ATP <=> L-Aspartyl-tRNA(Asp) + Diphosphate + AMP (R05577, EC 6.1.1.12). Catalysed by aspartyl-tRNA synthetase: CP523_14240.
- L-Glutamate => L-Glutamyl-tRNA(Glu). tRNA(Glu) + L-Glutamate + ATP <=> L-Glutamyl-tRNA(Glu) + Diphosphate + AMP (R05578, EC 6.1.1.17). Catalysed by glutamyl-tRNA synthetase: CP523_12790.
- L-Serine => L-Seryl-tRNA(Sec). ATP + L-Serine + tRNA(Sec) <=> AMP + Diphosphate + L-Seryl-tRNA(Sec) (R08218, EC 6.1.1.11). Catalysed by seryl-tRNA synthetase: CP523_07815.

Other genes on the map:
- CP523_06750: tRNA-Ala [K14218]
- CP523_07720: tRNA-Ala [K14218]
- CP523_07790: tRNA-Ala [K14218]
- CP523_08695: tRNA-Ala [K14218]
- CP523_07120: tRNA-Arg [K14219]
- CP523_07910: tRNA-Arg [K14219]
- CP523_09770: tRNA-Arg [K14219]
- CP523_09785: tRNA-Arg [K14219]
- CP523_09820: tRNA-Arg [K14219]
- CP523_09870: tRNA-Arg [K14219]
- CP523_11730: tRNA-Arg [K14219]
- CP523_11735: tRNA-Arg [K14219]
- CP523_08660: tRNA-Asn [K14220]
- CP523_08665: tRNA-Asn [K14220]
- CP523_08670: tRNA-Asn [K14220]
- CP523_09890: tRNA-Asn [K14220]
- CP523_07440: tRNA-Asp [K14221]
- CP523_07455: tRNA-Asp [K14221]
- CP523_07475: tRNA-Asp [K14221]
- CP523_08720: tRNA-Cys [K14222]
- CP523_14550: tRNA-Cys [K14222]
- CP523_09795: tRNA-Gln [K14223]
- CP523_09835: tRNA-Gln [K14223]
- CP523_11740: tRNA-Gln [K14223]
- CP523_01610: tRNA-Glu [K14224]
- CP523_07450: tRNA-Glu [K14224]
- CP523_07465: tRNA-Glu [K14224]
- CP523_07485: tRNA-Glu [K14224]
- CP523_09465: tRNA-Gly [K14225]
- CP523_09480: tRNA-Gly [K14225]
- CP523_09765: tRNA-Gly [K14225]
- CP523_09780: tRNA-Gly [K14225]
- CP523_09810: tRNA-Gly [K14225]
- CP523_09815: tRNA-Gly [K14225]
- CP523_09850: tRNA-Gly [K14225]
- CP523_09855: tRNA-Gly [K14225]
- CP523_11750: tRNA-Gly [K14225]
- CP523_09790: tRNA-His [K14226]
- CP523_09830: tRNA-His [K14226]
- CP523_08700: tRNA-Ile [K14227]
- CP523_09880: tRNA-Ile [K14227]
- CP523_08580: tRNA-Leu [K14228]
- CP523_08595: tRNA-Leu [K14228]
- CP523_08610: tRNA-Leu [K14228]
- CP523_09460: tRNA-Leu [K14228]
- CP523_09805: tRNA-Leu [K14228]
- CP523_09845: tRNA-Leu [K14228]
- CP523_13635: tRNA-Leu [K14228]
- CP523_06830: tRNA-Lys [K14229]
- CP523_06845: tRNA-Lys [K14229]
- CP523_09485: tRNA-Lys [K14229]
- CP523_09800: tRNA-Lys [K14229]
- CP523_09825: tRNA-Lys [K14229]
- CP523_09840: tRNA-Lys [K14229]
- CP523_11745: tRNA-Lys [K14229]
- CP523_06755: tRNA-Met [K14230]
- CP523_07715: tRNA-Met [K14230]
- CP523_08585: tRNA-Met [K14230]
- CP523_08590: tRNA-Met [K14230]
- CP523_08600: tRNA-Met [K14230]
- CP523_08605: tRNA-Met [K14230]
- CP523_09425: tRNA-Met [K14230]
- CP523_09430: tRNA-Met [K14230]
- CP523_06650: tRNA-Phe [K14231]
- CP523_06680: tRNA-Phe [K14231]
- CP523_08715: tRNA-Phe [K14231]
- CP523_06600: tRNA-Pro [K14232]
- CP523_09760: tRNA-Pro [K14232]
- CP523_09775: tRNA-Pro [K14232]
- CP523_07080: tRNA-Ser [K14233]
- CP523_07840: tRNA-Ser [K14233]
- CP523_07845: tRNA-Ser [K14233]
- CP523_07850: tRNA-Ser [K14233]
- CP523_07435: tRNA-Thr [K14234]
- CP523_07470: tRNA-Thr [K14234]
- CP523_08885: tRNA-Thr [K14234]
- CP523_10250: tRNA-Thr [K14234]
- CP523_10265: tRNA-Thr [K14234]
- CP523_10420: tRNA-Trp [K14235]
- CP523_10430: tRNA-Trp [K14235]
- CP523_10245: tRNA-Tyr [K14236]
- CP523_10255: tRNA-Tyr [K14236]
- CP523_10270: tRNA-Tyr [K14236]
- CP523_07445: tRNA-Val [K14237]
- CP523_07460: tRNA-Val [K14237]
- CP523_07480: tRNA-Val [K14237]
- CP523_10260: tRNA-Val [K14237]
